Organism: Terasakiella SH-1, genome GCF_004564135.1 (Alphaproteobacteria); 11 of 14 orthologous groups of one pathway present.

- GlnS, Glutamyl-tRNA synthetase (COG0008; EC 6.1.1.17): E4K71_RS02110 (WP_135075864.1, 444 aa), E4K71_RS06650 (WP_135077947.1, 470 aa), E4K71_RS11785 (WP_135079803.1, 274 aa)
- HemA, Glutamyl-tRNA reductase (COG0373; EC 1.2.1.70): E4K71_RS00070 (WP_135074753.1, 420 aa)
- HemB, Delta-aminolevulinic acid dehydratase (porphobilinogen synthase) (COG0113; EC 4.2.1.24): E4K71_RS06300 (WP_135081998.1, 321 aa)
- HemC, Porphobilinogen deaminase (COG0181; EC 2.5.1.61): E4K71_RS16930 (WP_135081589.1, 314 aa)
- HemD, Uroporphyrinogen-III synthase (COG1587; EC 4.2.1.75): E4K71_RS16935 (WP_167730666.1, 676 aa)
- HemE, Uroporphyrinogen-III decarboxylase (COG0407; EC 4.1.1.37): E4K71_RS16080 (WP_135081287.1, 349 aa)
- HemN, Coproporphyrinogen III oxidase, SAM-dependent (COG0635; EC 1.3.98.3): E4K71_RS03905 (WP_135076867.1, 452 aa), E4K71_RS15630 (WP_135081202.1, 378 aa)
- FldA, Protoporphyrinogen IX dehydrogenase (menaquionone) (COG0716; EC 1.3.5.3): E4K71_RS11430 (WP_135079673.1, 149 aa)
- HemY, Protoporphyrinogen IX oxidase (COG1232; EC 1.3.3.4): E4K71_RS07130 (WP_135078106.1, 370 aa)
- HemJ, Protoporphyrinogen oxidase HemJ (COG1981; EC 1.3.99.-): E4K71_RS16070 (WP_135081285.1, 144 aa)
- HemH, Protoheme ferro-lyase (ferrochelatase) (COG0276; EC 4.99.1.1): E4K71_RS16075 (WP_135081286.1, 345 aa)
Not found in this genome: HemL (COG0001), HemF (COG0408), CysG2 (COG1648)

Pathway or system: Heme biosynthesis.
